A KEGG organism pathway
Organism: Gasterosteus aculeatus (three-spined stickleback) (Eukaryotes > Animals > Fishes > other Teleostei)
Derived from the reference map by orthology, which does not show that the pathway is active here.

Genes
- cdk7 (120831288): cyclin-dependent kinase 7 [K02202; EC 2.7.11.22, 2.7.11.23]
- tbpl1 (120807808): TATA box-binding protein-like 1 [K03120]
- 120811767: TATA-box-binding protein [K03120]
- 120819411: TATA-box-binding protein-like [K03120]
- tbpl2 (120832412): TATA box-binding protein-like 2 isoform X1 [K03120]
- gtf2a1 (120807774): transcription initiation factor TFIIA large subunit [K03122]
- gtf2a2 (120809410): transcription initiation factor TFIIA small subunit [K03123]
- gtf2b (120816242): transcription initiation factor TFIIB [K03124]
- taf1 (120821719): transcription initiation factor TFIID subunit 1 isoform X1 [K03125; EC 2.3.1.48, 2.7.11.1]
- taf12 (120810202): transcription initiation factor TFIID subunit 12 [K03126]
- taf13 (120829017): transcription initiation factor TFIID subunit 13 [K03127]
- taf2 (120809940): transcription initiation factor TFIID subunit 2 [K03128]
- taf4b (120824179): transcription initiation factor TFIID subunit 4 isoform X1 [K03129]
- taf5 (120825127): transcription initiation factor TFIID subunit 5 [K03130]
- taf5l (120825266): transcription initiation factor TFIID subunit 5 [K03130]
- taf6l (120822065): transcription initiation factor TFIID subunit 6 [K03131]
- taf6 (120822327): transcription initiation factor TFIID subunit 6 [K03131]
- taf7 (120817586): transcription initiation factor TFIID subunit 7 [K03132]
- taf10 (120829276): transcription initiation factor TFIID subunit 10 [K03134]
- taf11 (120829294): transcription initiation factor TFIID subunit 11 [K03135]
- gtf2e1 (120833861): transcription initiation factor TFIIE subunit alpha [K03136]
- gtf2e2 (120825267): transcription initiation factor TFIIE subunit beta [K03137]
- gtf2f1 (120828102): transcription initiation factor TFIIF subunit alpha [K03138]
- 120833943: general transcription factor IIF subunit 2-like [K03139; EC 5.6.2.-]
- gtf2h1 (120808692): transcription initiation factor TFIIH subunit 1 [K03141]
- gtf2h2 (120830975): transcription initiation factor TFIIH subunit 2 [K03142]
- gtf2h3 (120830539): transcription initiation factor TFIIH subunit 3 [K03143]
- gtf2h4 (120826516): transcription initiation factor TFIIH subunit 4 [K03144]
- ccnh (120830759): cyclin H [K06634]
- mnat1 (120832819): CDK-activating kinase assembly factor MAT1 [K10842]
- ercc3 (120832883): general transcription and DNA repair factor IIH helicase subunit XPB [K10843; EC 5.6.2.4]
- ercc2 (120828096): general transcription and DNA repair factor IIH helicase subunit XPD [K10844; EC 5.6.2.3]
- gtf2h5 (120808475): TFIIH basal transcription factor complex TTD-A subunit [K10845]
- taf9 (120823081): transcription initiation factor TFIID subunit 9 [K14535]
- taf8 (120829714): transcription initiation factor TFIID subunit 8 [K14649]

The pathway described above: Basal transcription factors - Gasterosteus aculeatus (three-spined stickleback)
KEGG pathway gat03022
Class: Genetic Information Processing > Transcription
